A KEGG organism pathway
Organism: Aquiluna sp. KACHI24 (Prokaryotes > Bacteria > Actinomycetota > Aquiluna)
Projected from a reference pathway through KEGG orthologs, so not all of it need apply to this organism.
Only part of this genome's gene assignments is listed here.

[Genes]
* icdA (AKACHI_02290): isocitrate dehydrogenase [K00031; EC 1.1.1.42]
* AKACHI_05020: long-chain-fatty-acid--CoA ligase [K01897; EC 6.2.1.3]
* sodA (AKACHI_05990): superoxide dismutase, Fe-Mn family [K04564; EC 1.15.1.1]

The pathway described above: Peroxisome - Aquiluna sp. KACHI24
KEGG pathway aqk04146
Class: Cellular Processes > Transport and catabolism

Peroxisomes are essential organelles that play a key role in redox signalling and lipid homeostasis. They contribute to many crucial metabolic processes such as fatty acid oxidation, biosynthesis of ether lipids and free radical detoxification. The biogenesis of peroxisomes starts with the early peroxins PEX3, PEX16 and PEX19 and proceeds via several steps. The import of membrane proteins into peroxisomes needs PEX19 for recognition, targeting and insertion via docking at PEX3. Matrix proteins in the cytosol are recognized by peroxisomal targeting signals (PTS) and transported to the docking complex at the peroxisomal membrane. Peroxisomes' deficiencies lead to severe and often fatal inherited peroxisomal disorders (PD). PDs are usually classified in two groups. The first group is disorders of peroxisome biogenesis which include Zellweger syndrome, and the second group is single peroxisomal enzyme deficiencies.
